Organism: Nocardioides albidus. Proteins placed by automatic annotation (unreviewed entries).

Sub-pathway: L-seryl-tRNA(Sec) from L-serine and tRNA(Sec)
Step 1 of 1: serine--tRNA ligase (EC 6.1.1.11). Genes: serS (FHP29_08545, A0A5C4W1F8)
  tRNA(Ser) + L-serine + ATP = L-seryl-tRNA(Ser) + AMP + diphosphate + H(+) [RHEA:12292]
  tRNA(Sec) + L-serine + ATP = L-seryl-tRNA(Sec) + AMP + diphosphate + H(+) [RHEA:42580]

Pathway: selenocysteinyl-tRNA(Sec) biosynthesis (aminoacyl-trna biosynthesis) in Nocardioides albidus.
